A0A0G2K5D4
Organism: Rattus norvegicus (translated from human by orthology)
Identifier: A0A0G2K5D4

Regulation collected from pathway and interaction resources:
Binding partners, no direction known: A0A0G2K5D4 [DIP, HINT, IntAct; PMID 16537435, 24909990, 30140029, 30602789, 30602790, 33408403, 35140402, 35355020]